EMBL GEMs Curvibacter delicatus NBRC 14919: Murein Recycling
Organism: Curvibacter delicatus NBRC 14919
30 reactions and 21 genes.
The model file names no subsystems; reactions are grouped by the subsystem or pathway that their identifiers have in BiGG, VMH, KEGG or MetaCyc, so a group may be only a fragment of its pathway.

1. Murein D,D-endopeptidase (murein5px4p) (periplasm)
   H2O + Two disacharide linked murein units, pentapeptide crosslinked tetrapeptide (A2pm->D-ala) (middle of chain) => Two linked disacharide pentapeptide and tetrapeptide murein units (uncrosslinked, middle of chain)  (periplasm)
   Genes: WP_066710170.1 or WP_084382953.1

2. Murein D,D-endopeptidase (murein4px4px4p) (periplasm)
   H2O + Three disacharide linked murein units (tetrapeptide crosslinked tetrapeptide (A2pm->D-ala) & tetrapeptide corsslinked tetrapeptide (A2pm->D-ala)) (middle of chain) => Three disacharide linked murein units (tetrapeptide crosslinked tetrapeptide (A2pm->D-ala), one uncrosslinked tetrapaptide) (middle of chain)  (periplasm)
   Genes: WP_066710170.1 or WP_084382953.1

3. Murein lytic transglycosylase (murein4px4p4p) (periplasm)
   Three disacharide linked murein units (tetrapeptide crosslinked tetrapeptide (A2pm->D-ala), one uncrosslinked tetrapaptide) (middle of chain) => N-Acetyl-D-glucosamine(anhydrous)N-Acetylmuramyl-tetrapeptide + Two disacharide linked murein units, tetrapeptide corsslinked tetrapeptide (A2pm->D-ala) (middle of chain)  (periplasm)
   Genes: WP_066703970.1 or WP_066705863.1 or WP_066707343.1 or WP_084382844.1 or WP_084382941.1 or WP_084382979.1

4. N-Acetyl-D-glucosamine(anhydrous)N-Acetylmuramyl-tetrapeptide amidase (periplasm)
   N-Acetyl-D-glucosamine(anhydrous)N-Acetylmuramyl-tetrapeptide + H2O => L-alanine-D-glutamate-meso-2,6-diaminoheptanedioate-D-alanine + N-Acetyl-D-glucosamine(anhydrous)N-Acetylmuramic acid  (periplasm)
   Genes: WP_066708908.1

5. Tetrapeptide (LalaDgluMdapDala) transport via ABC system (periplasm)
   ATP [cytosol] + H2O [cytosol] + L-alanine-D-glutamate-meso-2,6-diaminoheptanedioate-D-alanine [periplasm] => L-alanine-D-glutamate-meso-2,6-diaminoheptanedioate-D-alanine [cytosol] + ADP [cytosol] + H+ [cytosol] + Phosphate [cytosol]

6. Tetrapeptide L,D-carboxypeptidase
   L-alanine-D-glutamate-meso-2,6-diaminoheptanedioate-D-alanine + H2O => L-alanine-D-glutamate-meso-2,6-diaminoheptanedioate + D-Alanine  (cytosol)
   Genes: WP_066708151.1

7. UDP-N-acetylmuramate:L-alanyl-gamma-D-glutamyl-meso-diaminopimelate ligase
   L-alanine-D-glutamate-meso-2,6-diaminoheptanedioate + ATP + UDP-N-acetylmuramate => ADP + H+ + Phosphate + UDP-N-acetylmuramoyl-L-alanyl-D-gamma-glutamyl-meso-2,6-diaminopimelate  (cytosol)
   Genes: WP_066701920.1

8. UDP-N-acetylmuramate:L-alanyl-gamma-D-glutamyl-meso-diaminopimelate-D-alanine ligase
   L-alanine-D-glutamate-meso-2,6-diaminoheptanedioate-D-alanine + ATP + UDP-N-acetylmuramate => ADP + H+ + Phosphate + UDP-N-acetylmuramoyl-L-alanyl-D-gamma-glutamyl-meso-2,6-diaminopimelate-D-alanine  (cytosol)
   Genes: WP_066701920.1

9. UDP-N-acetylmuramoyl-L-alanyl-D-gamma-glutamyl-meso-2,6-diaminopimelate-D-alanine L,D-carboxypeptidase
   H2O + UDP-N-acetylmuramoyl-L-alanyl-D-gamma-glutamyl-meso-2,6-diaminopimelate-D-alanine => D-Alanine + UDP-N-acetylmuramoyl-L-alanyl-D-gamma-glutamyl-meso-2,6-diaminopimelate  (cytosol)
   Genes: WP_066708151.1

10. GlcNAc-anhMurNAc transport in via proton symport (periplasm)
   N-Acetyl-D-glucosamine(anhydrous)N-Acetylmuramic acid [periplasm] + H+ [periplasm] => N-Acetyl-D-glucosamine(anhydrous)N-Acetylmuramic acid [cytosol] + H+ [cytosol]
   Genes: WP_066710752.1

11. N-Acetyl-D-glucosamine(anhydrous)N-Acetylmuramyl beta -1,4-N-acetylglucosaminidase
   N-Acetyl-D-glucosamine(anhydrous)N-Acetylmuramic acid + H2O => N-Acetyl-D-glucosamine + 1,6-anhydrous-N-Acetylmuramate  (cytosol)
   Genes: WP_066705538.1

12. N-acetylglucosamine kinase, EC 2.7.1.59
   N-Acetyl-D-glucosamine + ATP => N-Acetyl-D-glucosamine 6-phosphate + ADP + H+  (cytosol)

13. 1,6-anhydrous-N-Acetylmuramate kinase
   1,6-anhydrous-N-Acetylmuramate + ATP + H2O => N-acetylmuramate 6-phosphate + ADP + H+  (cytosol)
   Genes: WP_084382707.1

14. GlcNAc-anhMurNAc tetrapeptide transport in via proton symport (periplasm)
   N-Acetyl-D-glucosamine(anhydrous)N-Acetylmuramyl-tetrapeptide [periplasm] + H+ [periplasm] => N-Acetyl-D-glucosamine(anhydrous)N-Acetylmuramyl-tetrapeptide [cytosol] + H+ [cytosol]
   Genes: WP_066710752.1

15. N-Acetyl-D-glucosamine(anhydrous)N-Acetylmuramyl-tetrapeptide amidase
   N-Acetyl-D-glucosamine(anhydrous)N-Acetylmuramyl-tetrapeptide + H2O => L-alanine-D-glutamate-meso-2,6-diaminoheptanedioate-D-alanine + N-Acetyl-D-glucosamine(anhydrous)N-Acetylmuramic acid  (cytosol)
   Genes: WP_066701968.1

16. N-Acetyl-D-glucosamine(anhydrous)N-Acetylmuramyl-tetrapeptide L,D-carboxypeptidase
   N-Acetyl-D-glucosamine(anhydrous)N-Acetylmuramyl-tetrapeptide + H2O => D-Alanine + N-Acetyl-D-glucosamine(anhydrous)N-Acetylmuramyl-tripeptide  (cytosol)
   Genes: WP_066708151.1

17. N-Acetyl-D-glucosamine(anhydrous)N-Acetylmuramyl-tripeptide amidase
   N-Acetyl-D-glucosamine(anhydrous)N-Acetylmuramyl-tripeptide + H2O => L-alanine-D-glutamate-meso-2,6-diaminoheptanedioate + N-Acetyl-D-glucosamine(anhydrous)N-Acetylmuramic acid  (cytosol)
   Genes: WP_066701968.1

18. N-Acetyl-D-glucosamine(anhydrous)N-Acetylmuramyl-tripeptide beta -1,4-N-acetylglucosaminidase
   N-Acetyl-D-glucosamine(anhydrous)N-Acetylmuramyl-tripeptide + H2O => N-Acetyl-D-glucosamine + 1,6-anhydrous-N-Acetylmuramyl-tripeptide  (cytosol)
   Genes: WP_066705538.1

19. Anhydrous-N-Acetylmuramyl-tripeptide amidase
   1,6-anhydrous-N-Acetylmuramyl-tripeptide + H2O => L-alanine-D-glutamate-meso-2,6-diaminoheptanedioate + 1,6-anhydrous-N-Acetylmuramate  (cytosol)
   Genes: WP_066701968.1

20. N-Acetyl-D-glucosamine(anhydrous)N-Acetylmuramyl-tetrapeptide beta -1,4-N-acetylglucosaminidase
   N-Acetyl-D-glucosamine(anhydrous)N-Acetylmuramyl-tetrapeptide + H2O => N-Acetyl-D-glucosamine + 1,6-anhydrous-N-Acetylmuramyl-tetrapeptide  (cytosol)
   Genes: WP_066705538.1

21. Anhydrous-N-Acetylmuramyl-tetrapeptide amidase
   1,6-anhydrous-N-Acetylmuramyl-tetrapeptide + H2O => L-alanine-D-glutamate-meso-2,6-diaminoheptanedioate-D-alanine + 1,6-anhydrous-N-Acetylmuramate  (cytosol)
   Genes: WP_066701968.1

22. Anhydrous-N-Acetylmuramyl-tetrapeptide L,D-carboxypeptidase
   1,6-anhydrous-N-Acetylmuramyl-tetrapeptide + H2O => D-Alanine + 1,6-anhydrous-N-Acetylmuramyl-tripeptide  (cytosol)
   Genes: WP_066708151.1

23. Murein D,D-endopeptidase (murein4px4p) (periplasm)
   H2O + Two disacharide linked murein units, tetrapeptide corsslinked tetrapeptide (A2pm->D-ala) (middle of chain) => Two linked disacharide tetrapeptide murein units (uncrosslinked, middle of chain)  (periplasm)
   Genes: WP_066710170.1 or WP_084382953.1

24. Murein lytic transglycosylase (murein4p4p) (periplasm)
   Two linked disacharide tetrapeptide murein units (uncrosslinked, middle of chain) => 2 N-Acetyl-D-glucosamine(anhydrous)N-Acetylmuramyl-tetrapeptide  (periplasm)
   Genes: WP_066703970.1 or WP_066705863.1 or WP_066707343.1 or WP_084382844.1 or WP_084382941.1 or WP_084382979.1

25. Murein L,D-endopeptidase (murein5px3p) (periplasm)
   H2O + Two disacharide linked murein units, pentapeptide corsslinked tripeptide (A2pm->A2pm) (middle of chain) => Two linked disacharide pentapeptide and tripeptide murein units (uncrosslinked, middle of chain)  (periplasm)
   Genes: WP_066702932.1 or WP_066705494.1 or WP_084382615.1 or WP_084382634.1 or WP_084382843.1 or WP_084382916.1

26. Murein lytic transglycosylase (murein4p3p) (periplasm)
   Two linked disacharide tetrapeptide and tripeptide murein units (uncrosslinked, middle of chain) => N-Acetyl-D-glucosamine(anhydrous)N-Acetylmuramyl-tripeptide + N-Acetyl-D-glucosamine(anhydrous)N-Acetylmuramyl-tetrapeptide  (periplasm)
   Genes: WP_066703970.1 or WP_066705863.1 or WP_066707343.1 or WP_084382844.1 or WP_084382941.1 or WP_084382979.1

27. N-Acetyl-D-glucosamine(anhydrous)N-Acetylmuramyl-tripeptide amidase (periplasm)
   N-Acetyl-D-glucosamine(anhydrous)N-Acetylmuramyl-tripeptide + H2O => L-alanine-D-glutamate-meso-2,6-diaminoheptanedioate + N-Acetyl-D-glucosamine(anhydrous)N-Acetylmuramic acid  (periplasm)
   Genes: WP_066708908.1

28. Tripeptide (LalaDgluMdap) transport via ABC system (periplasm)
   ATP [cytosol] + H2O [cytosol] + L-alanine-D-glutamate-meso-2,6-diaminoheptanedioate [periplasm] => L-alanine-D-glutamate-meso-2,6-diaminoheptanedioate [cytosol] + ADP [cytosol] + H+ [cytosol] + Phosphate [cytosol]

29. GlcNAc-anhMurNAc tripeptide transport in via proton symport (periplasm)
   N-Acetyl-D-glucosamine(anhydrous)N-Acetylmuramyl-tripeptide [periplasm] + H+ [periplasm] => N-Acetyl-D-glucosamine(anhydrous)N-Acetylmuramyl-tripeptide [cytosol] + H+ [cytosol]
   Genes: WP_066710752.1

30. Murein lytic transglycosylase (murein3p3p) (periplasm)
   Two linked disacharide tripeptide murein units (uncrosslinked, middle of chain) => 2 N-Acetyl-D-glucosamine(anhydrous)N-Acetylmuramyl-tripeptide  (periplasm)
   Genes: WP_066703970.1 or WP_066705863.1 or WP_066707343.1 or WP_084382844.1 or WP_084382941.1 or WP_084382979.1